L-lysine degradation via saccharopine pathway in Microbulbifer yueqingensis

Class: Amino-acid degradation. Proteins placed by automatic annotation (unreviewed entries).

Sub-pathway: glutaryl-CoA from L-lysine
Step 6 of 6: dihydrolipoyllysine-residue succinyltransferase (EC 2.3.1.61). Genes: SAMN05216212_0496 (A0A1G8VBT0)
  N(6)-[(R)-dihydrolipoyl]-L-lysyl-[protein] + succinyl-CoA = N(6)-[(R)-S(8)-succinyldihydrolipoyl]-L-lysyl-[protein] + CoA [RHEA:15213]
